Organism: Triticum aestivum
Source: MapMan bin assignment (PLAZA 5.0)

Genes assigned to this bin (3):
- LOC123090713 (protein FLOURY ENDOSPERM 6, chloroplastic)
- LOC123095719 (protein FLOURY ENDOSPERM 6, chloroplastic)
- TraesCS4A03G0729600

MapMan bin: Carbohydrate metabolism > starch metabolism > granule initiation > initiation factor (PTST2)
Identifier: 3.2.1.1
Parent bin: Carbohydrate metabolism > starch metabolism > granule initiation
